# Carubv10013401m.g targets

Organism: Capsella rubella
Source: PlantRegMap
Method: promoter motif matches that lie in conserved elements or pass the FunTFBS conservation filter

Targets with a functional binding site (FunTFBS) (77):
Carubv10000976m.g, Carubv10001105m.g, Carubv10001147m.g, Carubv10001789m.g, Carubv10002340m.g, Carubv10002878m.g, Carubv10003036m.g, Carubv10003323m.g, Carubv10004251m.g, Carubv10004716m.g, Carubv10004894m.g, Carubv10005696m.g, Carubv10005722m.g, Carubv10005907m.g, Carubv10006050m.g, Carubv10007650m.g, Carubv10007960m.g, Carubv10008672m.g, Carubv10008729m.g, Carubv10008805m.g, Carubv10009355m.g, Carubv10009813m.g, Carubv10009826m.g, Carubv10009904m.g, Carubv10010057m.g,
Carubv10011245m.g, Carubv10011408m.g, Carubv10011559m.g, Carubv10011623m.g, Carubv10012127m.g, Carubv10012463m.g, Carubv10012522m.g, Carubv10013104m.g, Carubv10013298m.g, Carubv10013300m.g, Carubv10013496m.g, Carubv10013564m.g, Carubv10013694m.g, Carubv10013963m.g, Carubv10014305m.g, Carubv10014644m.g, Carubv10015492m.g, Carubv10015594m.g, Carubv10015763m.g, Carubv10016379m.g, Carubv10016399m.g, Carubv10017143m.g, Carubv10017180m.g, Carubv10017700m.g, Carubv10017931m.g,
Carubv10017997m.g, Carubv10018024m.g, Carubv10019494m.g, Carubv10019713m.g, Carubv10020195m.g, Carubv10021852m.g, Carubv10022049m.g, Carubv10022655m.g, Carubv10022870m.g, Carubv10023344m.g, Carubv10023365m.g, Carubv10023792m.g, Carubv10024131m.g, Carubv10024519m.g, Carubv10024687m.g, Carubv10025195m.g, Carubv10025241m.g, Carubv10026016m.g, Carubv10026295m.g, Carubv10026646m.g, Carubv10027524m.g, Carubv10027638m.g, Carubv10027759m.g, Carubv10027763m.g, Carubv10027979m.g,
Carubv10028379m.g, Carubv10028382m.g

Targets with a motif in a conserved element (322):
Carubv10017538m.g Carubv10012613m.g Carubv10014000m.g Carubv10000333m.g Carubv10011637m.g Carubv10007338m.g Carubv10017714m.g Carubv10015512m.g Carubv10009613m.g Carubv10011506m.g Carubv10006528m.g Carubv10017172m.g Carubv10010009m.g Carubv10022643m.g Carubv10012368m.g Carubv10003458m.g Carubv10011905m.g Carubv10014621m.g Carubv10009227m.g Carubv10004998m.g Carubv10001881m.g Carubv10003357m.g Carubv10010762m.g Carubv10010643m.g Carubv10006057m.g
Carubv10028679m.g Carubv10014869m.g Carubv10019967m.g Carubv10014309m.g Carubv10009744m.g Carubv10000020m.g Carubv10026625m.g Carubv10015646m.g Carubv10021246m.g Carubv10011091m.g Carubv10016078m.g Carubv10008681m.g Carubv10007363m.g Carubv10001907m.g Carubv10028672m.g Carubv10018391m.g Carubv10014620m.g Carubv10023743m.g Carubv10013696m.g Carubv10018103m.g Carubv10005339m.g Carubv10002111m.g Carubv10026440m.g Carubv10020598m.g Carubv10005138m.g
Carubv10020537m.g Carubv10013276m.g Carubv10028405m.g Carubv10009633m.g Carubv10025612m.g Carubv10014123m.g Carubv10016661m.g Carubv10014403m.g Carubv10003248m.g Carubv10013540m.g Carubv10021594m.g Carubv10020863m.g Carubv10022796m.g Carubv10004796m.g Carubv10011103m.g Carubv10000294m.g Carubv10005881m.g Carubv10025480m.g Carubv10005077m.g Carubv10005894m.g Carubv10002597m.g Carubv10014898m.g Carubv10017334m.g Carubv10023145m.g Carubv10009043m.g
Carubv10002699m.g Carubv10022269m.g Carubv10028053m.g Carubv10012002m.g Carubv10026674m.g Carubv10008136m.g Carubv10001354m.g Carubv10018450m.g Carubv10004770m.g Carubv10020728m.g Carubv10014098m.g Carubv10018137m.g Carubv10009797m.g Carubv10011570m.g Carubv10013734m.g Carubv10017168m.g Carubv10025046m.g Carubv10018975m.g Carubv10025164m.g Carubv10001160m.g Carubv10017267m.g Carubv10027418m.g Carubv10006960m.g Carubv10004415m.g Carubv10001175m.g
Carubv10024374m.g Carubv10026585m.g Carubv10010035m.g Carubv10007026m.g Carubv10009731m.g Carubv10021705m.g Carubv10004441m.g Carubv10023770m.g Carubv10016564m.g Carubv10006665m.g Carubv10001328m.g Carubv10014962m.g Carubv10025535m.g Carubv10001507m.g Carubv10012467m.g Carubv10022499m.g Carubv10026185m.g Carubv10024778m.g Carubv10003305m.g Carubv10005201m.g Carubv10026324m.g Carubv10015649m.g Carubv10023189m.g Carubv10028473m.g Carubv10014571m.g
Carubv10013830m.g Carubv10018527m.g Carubv10020426m.g Carubv10020337m.g Carubv10011063m.g Carubv10004566m.g Carubv10001808m.g Carubv10003198m.g Carubv10017630m.g Carubv10000112m.g Carubv10015351m.g Carubv10007594m.g Carubv10000893m.g Carubv10003964m.g Carubv10015333m.g Carubv10026112m.g Carubv10008303m.g Carubv10028125m.g Carubv10004602m.g Carubv10024985m.g Carubv10025508m.g Carubv10014269m.g Carubv10009978m.g Carubv10001885m.g Carubv10014400m.g
Carubv10005012m.g Carubv10011519m.g Carubv10018689m.g Carubv10012484m.g Carubv10025229m.g Carubv10014318m.g Carubv10021403m.g Carubv10009773m.g Carubv10017637m.g Carubv10022705m.g Carubv10016451m.g Carubv10005566m.g Carubv10020087m.g Carubv10023903m.g Carubv10000824m.g Carubv10016382m.g Carubv10011845m.g Carubv10008104m.g Carubv10005737m.g Carubv10025585m.g Carubv10016669m.g Carubv10024420m.g Carubv10003090m.g Carubv10011774m.g Carubv10010472m.g
Carubv10020435m.g Carubv10007142m.g Carubv10013058m.g Carubv10017121m.g Carubv10020365m.g Carubv10004949m.g Carubv10017455m.g Carubv10026181m.g Carubv10017817m.g Carubv10002128m.g Carubv10021285m.g Carubv10005867m.g Carubv10023681m.g Carubv10005985m.g Carubv10001724m.g Carubv10002087m.g Carubv10007649m.g Carubv10026656m.g Carubv10003175m.g Carubv10014367m.g Carubv10023912m.g Carubv10005023m.g Carubv10011806m.g Carubv10019913m.g Carubv10027039m.g
Carubv10010439m.g Carubv10006774m.g Carubv10022996m.g Carubv10005665m.g Carubv10000305m.g Carubv10015452m.g Carubv10017690m.g Carubv10013182m.g Carubv10013611m.g Carubv10011251m.g Carubv10002631m.g Carubv10021063m.g Carubv10027892m.g Carubv10024277m.g Carubv10017715m.g Carubv10006011m.g Carubv10017450m.g Carubv10004285m.g Carubv10006631m.g Carubv10021146m.g Carubv10004779m.g Carubv10002788m.g Carubv10008780m.g Carubv10005450m.g Carubv10020361m.g
Carubv10002552m.g Carubv10006316m.g Carubv10004538m.g Carubv10026769m.g Carubv10010139m.g Carubv10001445m.g Carubv10000881m.g Carubv10013860m.g Carubv10008813m.g Carubv10020731m.g Carubv10007360m.g Carubv10017697m.g Carubv10012659m.g Carubv10001736m.g Carubv10004333m.g Carubv10019339m.g Carubv10014093m.g Carubv10013026m.g Carubv10000793m.g Carubv10024766m.g Carubv10007004m.g Carubv10002704m.g Carubv10021706m.g Carubv10023717m.g Carubv10018954m.g
Carubv10020091m.g Carubv10000231m.g Carubv10001082m.g Carubv10024177m.g Carubv10000422m.g Carubv10019141m.g Carubv10024925m.g Carubv10019496m.g Carubv10008098m.g Carubv10025161m.g Carubv10023419m.g Carubv10027659m.g Carubv10017293m.g Carubv10026719m.g Carubv10003395m.g Carubv10012377m.g Carubv10004827m.g Carubv10011297m.g Carubv10026960m.g Carubv10019965m.g Carubv10006880m.g Carubv10004841m.g Carubv10011306m.g Carubv10019481m.g Carubv10027169m.g
Carubv10001370m.g Carubv10025485m.g Carubv10019982m.g Carubv10006570m.g Carubv10010013m.g Carubv10000838m.g Carubv10019806m.g Carubv10025233m.g Carubv10014747m.g Carubv10001124m.g Carubv10019446m.g Carubv10020190m.g Carubv10019894m.g Carubv10007617m.g Carubv10013208m.g Carubv10021366m.g Carubv10018519m.g Carubv10000448m.g Carubv10006387m.g Carubv10011130m.g Carubv10020411m.g Carubv10026543m.g Carubv10022876m.g Carubv10015507m.g Carubv10015953m.g
Carubv10013546m.g Carubv10006534m.g Carubv10012243m.g Carubv10005571m.g Carubv10018267m.g Carubv10025225m.g Carubv10019622m.g Carubv10001926m.g Carubv10013050m.g Carubv10013293m.g Carubv10023968m.g Carubv10001626m.g Carubv10000774m.g Carubv10011736m.g Carubv10013335m.g Carubv10023299m.g Carubv10010903m.g Carubv10015772m.g Carubv10012440m.g Carubv10023292m.g Carubv10009004m.g Carubv10019396m.g
